Urate degradation in Streptomyces aquilus

Class: Purine metabolism. Proteins placed by automatic annotation (unreviewed entries).

Sub-pathway: (S)-allantoin from urate
Step 1 of 3: factor independent urate hydroxylase (EC 1.7.3.3). Genes: pucL (EJC51_37370, A0A3Q9C1A6)
  urate + O2 + H2O = 5-hydroxyisourate + H2O2 [RHEA:21368]
